Organism: Trametes pubescens. Proteins placed by automatic annotation (unreviewed entries).

Other members. Genes: TRAPUB_11338 (A0A1M2VX14)

Pathway: ergosterol biosynthesis (steroid metabolism) in Trametes pubescens.
